Fusarium fujikuroi I1.3

Carbohydrate-active enzymes of this genome, by CAZy family (locus or protein name [GenBank protein]).
Taxonomy ID: 5127
Lineage: cellular organisms; Eukaryota; Opisthokonta; Fungi; Dikarya; Ascomycota; saccharomyceta; Pezizomycotina; leotiomyceta; sordariomyceta; Sordariomycetes; Hypocreomycetidae; Hypocreales; Nectriaceae; Fusarium; species complex; Fusarium fujikuroi
Glycoside Hydrolases (GH) in 297 proteins; GlycosylTransferases (GT) in 112 proteins; Polysaccharide Lyases (PL) in 23 proteins; Carbohydrate Esterases (CE) in 36 proteins; Auxiliary Activitys (AA) in 69 proteins; Carbohydrate-Binding Modules (CBM) in 65 proteins

GH1 (4): CEK25_006269 [QGI79540.1]; CEK25_005223 [QGI78494.1]; CEK25_000162 [QGI75256.1]; CEK25_003583 [QGI88627.1]
GH2 (9): CEK25_006699 [QGI79970.1]; CEK25_008865 [QGI82136.1]; CEK25_001567 [QGI76661.1]; CEK25_006712 [QGI79983.1]; CEK25_010520 [QGI83791.1]; CEK25_001847 [QGI76941.1]; CEK25_001942 [QGI86986.1]; CEK25_002435 [QGI87479.1]; CEK25_002541 [QGI87585.1]
GH3 (22): CEK25_005115 [QGI78386.1]; CEK25_001520 [QGI76614.1]; CEK25_009285 [QGI82556.1]; CEK25_005055 [QGI78326.1]; CEK25_001724 [QGI76818.1]; CEK25_000053 [QGI75147.1]; CEK25_001775 [QGI76869.1]; CEK25_006464 [QGI79735.1]; CEK25_009981 [QGI83252.1]; CEK25_009995 [QGI83266.1]; CEK25_009048 [QGI82319.1]; CEK25_003365 (fragment) [QGI88409.1]; CEK25_002271 [QGI87315.1]; CEK25_003532 [QGI88576.1]; CEK25_002732 [QGI87776.1]; CEK25_012352 [QGI85623.1]; CEK25_002452 [QGI87496.1]; CEK25_010745 [QGI84016.1]; CEK25_002222 [QGI87266.1]; CEK25_002834 [QGI87878.1]; CEK25_013643 [QGI86914.1]; CEK25_003162 [QGI88206.1]
GH5 (17): CEK25_005336 [QGI78607.1]; CEK25_010426 [QGI83697.1]; CEK25_005207 [QGI78478.1]; CEK25_010472 [QGI83743.1]; CEK25_008829 [QGI82100.1]; CEK25_010005 [QGI83276.1]; CEK25_007403 (fragment) [QGI80674.1]; CEK25_007798 [QGI81069.1]; CEK25_010268 [QGI83539.1]; CEK25_005239 [QGI78510.1]; CEK25_005461 [QGI78732.1]; CEK25_000214 [QGI75308.1]; CEK25_000990 [QGI76084.1]; CEK25_010913 [QGI84184.1]; CEK25_012428 [QGI85699.1]; CEK25_002633 [QGI87677.1]; CEK25_002981 [QGI88025.1]
GH7 (2): CEK25_010286 (fragment) [QGI83557.1]; CEK25_003260 [QGI88304.1]
GH7+CBM1 (1): CEK25_000941 [QGI76035.1]
GH10 (1): CEK25_012309 [QGI85580.1]
GH10+CBM1 (1): CEK25_008190 [QGI81461.1]
GH11 (3): CEK25_009382 [QGI82653.1]; CEK25_002287 [QGI87331.1]; CEK25_012048 [QGI85319.1]
GH12 (4): CEK25_007585 [QGI80856.1]; CEK25_006779 (fragment) [QGI80050.1]; CEK25_001856 [QGI76950.1]; CEK25_003475 [QGI88519.1]
GH13 (8): CEK25_001743 [QGI76837.1]; CEK25_008128 [QGI81399.1]; CEK25_010600 [QGI83871.1]; CEK25_000618 [QGI75712.1]; CEK25_008060 [QGI81331.1]; CEK25_002943 [QGI87987.1]; CEK25_013630 [QGI86901.1]; CEK25_002363 [QGI87407.1]
GH13+GH133 (1): CEK25_004240 [QGI77511.1]
GH15 (1): CEK25_000751 [QGI75845.1]
GH15+CBM20 (2): CEK25_007354 [QGI80625.1]; CEK25_012278 [QGI85549.1]
GH16 (21): CEK25_007694 [QGI80965.1]; CEK25_007713 [QGI80984.1]; CEK25_006087 [QGI79358.1]; CEK25_003815 [QGI77086.1]; CEK25_009849 [QGI83120.1]; CEK25_007060 [QGI80331.1]; CEK25_006394 [QGI79665.1]; CEK25_001720 [QGI76814.1]; CEK25_006068 (fragment) [QGI79339.1]; CEK25_001711 [QGI76805.1]; CEK25_004800 (fragment) [QGI78071.1]; CEK25_004882 [QGI78153.1]; CEK25_009080 [QGI82351.1]; CEK25_004296 [QGI77567.1]; CEK25_002935 [QGI87979.1]; CEK25_003515 [QGI88559.1]; CEK25_013454 [QGI86725.1]; CEK25_003046 [QGI88090.1]; CEK25_012433 [QGI85704.1]; CEK25_002384 [QGI87428.1]; CEK25_011104 [QGI84375.1]
GH17 (5): CEK25_009467 [QGI82738.1]; CEK25_000601 [QGI75695.1]; CEK25_007526 [QGI80797.1]; CEK25_004798 [QGI78069.1]; CEK25_001989 [QGI87033.1]
GH18 (13): CEK25_001352 [QGI76446.1]; CEK25_005553 [QGI78824.1]; CEK25_006918 [QGI80189.1]; CEK25_000746 [QGI75840.1]; CEK25_007597 (fragment) [QGI80868.1]; CEK25_009791 [QGI83062.1]; CEK25_011149 (fragment) [QGI84420.1]; CEK25_013318 [QGI86589.1]; CEK25_002235 [QGI87279.1]; CEK25_001952 (fragment) [QGI86996.1]; CEK25_011150 (fragment) [QGI84421.1]; CEK25_011372 [QGI84643.1]; CEK25_002620 [QGI87664.1]
GH18+CBM18+GH18 (1): CEK25_009197 [QGI82468.1]
GH20 (3): CEK25_000570 [QGI75664.1]; CEK25_000005 (fragment) [QGI75099.1]; CEK25_011384 [QGI84655.1]
GH24 (1): CEK25_002830 [QGI87874.1]
GH27 (2): CEK25_010495 [QGI83766.1]; CEK25_011801 [QGI85072.1]
GH27+CBM35 (1): CEK25_002817 [QGI87861.1]
GH28 (8): CEK25_003748 (fragment) [QGI77019.1]; CEK25_007971 [QGI81242.1]; CEK25_005491 [QGI78762.1]; CEK25_006613 [QGI79884.1]; CEK25_002642 [QGI87686.1]; CEK25_002499 [QGI87543.1]; CEK25_012494 [QGI85765.1]; CEK25_012455 [QGI85726.1]
GH29 (2): CEK25_007879 [QGI81150.1]; CEK25_005288 [QGI78559.1]
GH30 (2): CEK25_012537 [QGI85808.1]; CEK25_012571 [QGI85842.1]
GH31 (8): CEK25_009291 [QGI82562.1]; CEK25_010192 [QGI83463.1]; CEK25_004826 [QGI78097.1]; CEK25_005416 [QGI78687.1]; CEK25_010509 [QGI83780.1]; CEK25_006923 [QGI80194.1]; CEK25_009994 [QGI83265.1]; CEK25_002088 [QGI87132.1]
GH32 (5): CEK25_007726 [QGI80997.1]; CEK25_013561 [QGI86832.1]; CEK25_011793 [QGI85064.1]; CEK25_002923 [QGI87967.1]; CEK25_002514 [QGI87558.1]
GH32+CBM38 (1): CEK25_013562 [QGI86833.1]
GH33 (1): CEK25_011580 [QGI84851.1]
GH35 (2): CEK25_013539 [QGI86810.1]; CEK25_002444 [QGI87488.1]
GH36 (3): CEK25_001329 [QGI76423.1]; CEK25_000061 [QGI75155.1]; CEK25_011572 [QGI84843.1]
GH37 (2): CEK25_008688 [QGI81959.1]; CEK25_010880 (fragment) [QGI84151.1]
GH38 (1): CEK25_006125 (fragment) [QGI79396.1]
GH39 (5): CEK25_009280 (fragment) [QGI82551.1]; CEK25_009429 [QGI82700.1]; CEK25_011658 (fragment) [QGI84929.1]; CEK25_002676 [QGI87720.1]; CEK25_010748 (fragment) [QGI84019.1]
GH43 (14): CEK25_008852 [QGI82123.1]; CEK25_009282 [QGI82553.1]; CEK25_005764 (fragment) [QGI79035.1]; CEK25_004360 [QGI77631.1]; CEK25_009519 [QGI82790.1]; CEK25_003435 [QGI88479.1]; CEK25_002671 (fragment) [QGI87715.1]; CEK25_003281 [QGI88325.1]; CEK25_012538 [QGI85809.1]; CEK25_012387 (fragment) [QGI85658.1]; CEK25_011830 [QGI85101.1]; CEK25_010749 [QGI84020.1]; CEK25_003436 [QGI88480.1]; CEK25_013538 [QGI86809.1]
GH43+CBM35 (2): CEK25_006745 [QGI80016.1]; CEK25_012294 [QGI85565.1]
GH43+CBM6 (1): CEK25_002770 [QGI87814.1]
GH43+CBM91 (9): CEK25_010499 [QGI83770.1]; CEK25_008255 [QGI81526.1]; CEK25_006596 [QGI79867.1]; CEK25_011526 [QGI84797.1]; CEK25_002496 [QGI87540.1]; CEK25_011395 [QGI84666.1]; CEK25_002279 [QGI87323.1]; CEK25_012098 [QGI85369.1]; CEK25_002771 [QGI87815.1]
GH45+CBM1 (1): CEK25_009081 [QGI82352.1]
GH47 (9): CEK25_000904 [QGI75998.1]; CEK25_001474 [QGI76568.1]; CEK25_005130 [QGI78401.1]; CEK25_001406 [QGI76500.1]; CEK25_008657 [QGI81928.1]; CEK25_007385 [QGI80656.1]; CEK25_013677 [QGI86948.1]; CEK25_013537 [QGI86808.1]; CEK25_011949 [QGI85220.1]
GH49 (1): CEK25_005423 [QGI78694.1]
GH51 (2): CEK25_005498 [QGI78769.1]; CEK25_006605 [QGI79876.1]
GH54+CBM42 (2): CEK25_002948 [QGI87992.1]; CEK25_003717 [QGI88761.1]
GH55 (2): CEK25_006447 [QGI79718.1]; CEK25_004717 [QGI77988.1]
GH62 (1): CEK25_005410 [QGI78681.1]
GH63 (2): CEK25_007184 [QGI80455.1]; CEK25_007297 [QGI80568.1]
GH64 (2): CEK25_009156 [QGI82427.1]; CEK25_011103 [QGI84374.1]
GH65 (1): CEK25_012480 [QGI85751.1]
GH67 (2): CEK25_012569 [QGI85840.1]; CEK25_002293 [QGI87337.1]
GH71 (1): CEK25_002249 [QGI87293.1]
GH71+CBM24+CBM24 (1): CEK25_009281 [QGI82552.1]
GH72 (1): CEK25_008503 [QGI81774.1]
GH72+CBM43 (1): CEK25_011843 [QGI85114.1]
GH75 (2): CEK25_010269 [QGI83540.1]; CEK25_013229 [QGI86500.1]
GH76 (8): CEK25_009840 [QGI83111.1]; CEK25_008210 [QGI81481.1]; CEK25_004292 [QGI77563.1]; CEK25_004508 [QGI77779.1]; CEK25_005943 [QGI79214.1]; CEK25_002375 [QGI87419.1]; CEK25_003262 [QGI88306.1]; CEK25_012692 (fragment) [QGI85963.1]
GH78 (10): CEK25_007985 [QGI81256.1]; CEK25_008148 [QGI81419.1]; CEK25_000829 [QGI75923.1]; CEK25_002744 [QGI87788.1]; CEK25_011547 [QGI84818.1]; CEK25_002740 [QGI87784.1]; CEK25_003411 [QGI88455.1]; CEK25_003580 [QGI88624.1]; CEK25_002872 (fragment) [QGI87916.1]; CEK25_013644 [QGI86915.1]
GH79 (2): CEK25_010515 [QGI83786.1]; CEK25_003412 [QGI88456.1]
GH81 (2): CEK25_001859 [QGI76953.1]; CEK25_010170 [QGI83441.1]
GH81+CBM92 (1): CEK25_002090 [QGI87134.1]
GH88 (3): CEK25_010498 [QGI83769.1]; CEK25_009661 [QGI82932.1]; CEK25_002808 [QGI87852.1]
GH93 (3): CEK25_009330 [QGI82601.1]; CEK25_003288 [QGI88332.1]; CEK25_002260 [QGI87304.1]
GH93+GH20 (1): CEK25_009286 (fragment) [QGI82557.1]
GH95 (1): CEK25_005221 [QGI78492.1]
GH105 (4): CEK25_009406 [QGI82677.1]; CEK25_001725 [QGI76819.1]; CEK25_002768 [QGI87812.1]; CEK25_001944 [QGI86988.1]
GH114 (2): CEK25_000501 [QGI75595.1]; CEK25_008698 [QGI81969.1]
GH115 (1): CEK25_001988 [QGI87032.1]
GH125 (3): CEK25_009965 [QGI83236.1]; CEK25_010305 [QGI83576.1]; CEK25_013203 (fragment) [QGI86474.1]
GH127 (2): CEK25_009445 [QGI82716.1]; CEK25_000480 (fragment) [QGI75574.1]
GH128 (3): CEK25_001208 [QGI76302.1]; CEK25_013214 [QGI86485.1]; CEK25_011625 [QGI84896.1]
GH132 (2): CEK25_000503 [QGI75597.1]; CEK25_004012 [QGI77283.1]
GH134 (1): CEK25_009208 [QGI82479.1]
GH139 (1): CEK25_007763 [QGI81034.1]
GH141 (1): CEK25_002827 [QGI87871.1]
GH142 (1): CEK25_010440 [QGI83711.1]
GH146 (1): CEK25_003112 [QGI88156.1]
GH152 (1): CEK25_009827 (fragment) [QGI83098.1]
GH154 (4): CEK25_007173 [QGI80444.1]; CEK25_009659 [QGI82930.1]; CEK25_002807 [QGI87851.1]; CEK25_007286 [QGI80557.1]
GHnc (6): CEK25_001838 [QGI76932.1]; CEK25_001220 [QGI76314.1]; CEK25_009564 [QGI82835.1]; CEK25_008491 [QGI81762.1]; CEK25_001581 [QGI76675.1]; CEK25_003431 [QGI88475.1]
GT1 (12): CEK25_000185 [QGI75279.1]; CEK25_008630 [QGI81901.1]; CEK25_010446 (fragment) [QGI83717.1]; CEK25_009502 [QGI82773.1]; CEK25_001833 [QGI76927.1]; CEK25_001258 (fragment) [QGI76352.1]; CEK25_000316 [QGI75410.1]; CEK25_002741 [QGI87785.1]; CEK25_011336 [QGI84607.1]; CEK25_010985 [QGI84256.1]; CEK25_013111 [QGI86382.1]; CEK25_012126 [QGI85397.1]
GT2 (21): CEK25_008908 [QGI82179.1]; CEK25_001453 [QGI76547.1]; CEK25_008467 (fragment) [QGI81738.1]; CEK25_010481 [QGI83752.1]; CEK25_007586 [QGI80857.1]; CEK25_000581 [QGI75675.1]; CEK25_006746 [QGI80017.1]; CEK25_008265 [QGI81536.1]; CEK25_006517 [QGI79788.1]; CEK25_006701 [QGI79972.1]; CEK25_004110 [QGI77381.1]; CEK25_003153 [QGI88197.1]; CEK25_013427 [QGI86698.1]; CEK25_012019 [QGI85290.1]; CEK25_011399 [QGI84670.1]; CEK25_012435 [QGI85706.1]; CEK25_012032 [QGI85303.1]; CEK25_013316 [QGI86587.1]; CEK25_011546 [QGI84817.1]; CEK25_012031 [QGI85302.1]; CEK25_002652 [QGI87696.1]
GT3 (1): CEK25_006133 [QGI79404.1]
GT4 (4): CEK25_000195 [QGI75289.1]; CEK25_012990 [QGI86261.1]; CEK25_011290 (fragment) [QGI84561.1]; CEK25_013226 [QGI86497.1]
GT8 (7): CEK25_005649 [QGI78920.1]; CEK25_008309 [QGI81580.1]; CEK25_005344 [QGI78615.1]; CEK25_011370 [QGI84641.1]; CEK25_011939 [QGI85210.1]; CEK25_002548 [QGI87592.1]; CEK25_011386 [QGI84657.1]
GT15 (5): CEK25_008801 [QGI82072.1]; CEK25_004197 [QGI77468.1]; CEK25_005681 [QGI78952.1]; CEK25_004447 [QGI77718.1]; CEK25_011474 [QGI84745.1]
GT17 (2): CEK25_010878 [QGI84149.1]; CEK25_010728 [QGI83999.1]
GT20 (3): CEK25_006993 [QGI80264.1]; CEK25_003922 [QGI77193.1]; CEK25_007545 [QGI80816.1]
GT21 (1): CEK25_006902 [QGI80173.1]
GT22 (3): CEK25_000619 [QGI75713.1]; CEK25_006035 [QGI79306.1]; CEK25_010958 [QGI84229.1]
GT24 (1): CEK25_007531 [QGI80802.1]
GT31 (2): CEK25_003759 [QGI77030.1]; CEK25_003941 [QGI77212.1]
GT32 (6): CEK25_009571 [QGI82842.1]; CEK25_004737 [QGI78008.1]; CEK25_008842 [QGI82113.1]; CEK25_012658 (fragment) [QGI85929.1]; CEK25_002954 [QGI87998.1]; CEK25_002908 [QGI87952.1]
GT33 (1): CEK25_004524 [QGI77795.1]
GT34 (2): CEK25_006069 [QGI79340.1]; CEK25_013049 [QGI86320.1]
GT35 (1): CEK25_004543 [QGI77814.1]
GT39 (2): CEK25_000909 [QGI76003.1]; CEK25_000310 [QGI75404.1]
GT41 (1): CEK25_011973 (fragment) [QGI85244.1]
GT48 (2): CEK25_007523 (fragment) [QGI80794.1]; CEK25_007524 (fragment) [QGI80795.1]
GT50 (1): CEK25_004776 [QGI78047.1]
GT57 (2): CEK25_009012 [QGI82283.1]; CEK25_010895 [QGI84166.1]
GT58 (1): CEK25_004189 [QGI77460.1]
GT59 (1): CEK25_004204 [QGI77475.1]
GT62 (3): CEK25_006104 [QGI79375.1]; CEK25_008489 [QGI81760.1]; CEK25_013181 [QGI86452.1]
GT64 (2): CEK25_001896 [QGI76990.1]; CEK25_013055 [QGI86326.1]
GT66 (1): CEK25_001081 [QGI76175.1]
GT69 (3): CEK25_000910 [QGI76004.1]; CEK25_009628 [QGI82899.1]; CEK25_013412 [QGI86683.1]
GT71 (2): CEK25_005105 [QGI78376.1]; CEK25_003097 [QGI88141.1]
GT76 (1): CEK25_004850 (fragment) [QGI78121.1]
GT90 (6): CEK25_000436 [QGI75530.1]; CEK25_008377 [QGI81648.1]; CEK25_010393 (fragment) [QGI83664.1]; CEK25_001750 [QGI76844.1]; CEK25_006251 [QGI79522.1]; CEK25_011406 [QGI84677.1]
GTnc (12): CEK25_006879 [QGI80150.1]; CEK25_004787 [QGI78058.1]; CEK25_009850 [QGI83121.1]; CEK25_006583 [QGI79854.1]; CEK25_008639 [QGI81910.1]; CEK25_009380 [QGI82651.1]; CEK25_001139 [QGI76233.1]; CEK25_012542 [QGI85813.1]; CEK25_011545 [QGI84816.1]; CEK25_012325 [QGI85596.1]; CEK25_002319 [QGI87363.1]; CEK25_011342 [QGI84613.1]
PL1 (11): CEK25_006615 (fragment) [QGI79886.1]; CEK25_004801 [QGI78072.1]; CEK25_000232 [QGI75326.1]; CEK25_004884 [QGI78155.1]; CEK25_007901 [QGI81172.1]; CEK25_005208 [QGI78479.1]; CEK25_001857 [QGI76951.1]; CEK25_012171 (fragment) [QGI85442.1]; CEK25_013032 [QGI86303.1]; CEK25_013535 [QGI86806.1]; CEK25_002037 [QGI87081.1]
PL3 (6): CEK25_005159 [QGI78430.1]; CEK25_009175 [QGI82446.1]; CEK25_008577 (fragment) [QGI81848.1]; CEK25_003225 [QGI88269.1]; CEK25_013534 [QGI86805.1]; CEK25_002374 [QGI87418.1]
PL4 (2): CEK25_000875 [QGI75969.1]; CEK25_007058 [QGI80329.1]
PL9 (2): CEK25_012286 [QGI85557.1]; CEK25_003183 [QGI88227.1]
PL26 (1): CEK25_003285 [QGI88329.1]
PL42 (1): CEK25_007877 [QGI81148.1]
CE1 (3): CEK25_011428 [QGI84699.1]; CEK25_012507 [QGI85778.1]; CEK25_009139 [QGI82410.1]
CE2 (1): CEK25_012132 [QGI85403.1]
CE4 (6): CEK25_006703 [QGI79974.1]; CEK25_001061 [QGI76155.1]; CEK25_006704 [QGI79975.1]; CEK25_010840 [QGI84111.1]; CEK25_001941 [QGI86985.1]; CEK25_013675 [QGI86946.1]
CE5 (9): CEK25_009089 [QGI82360.1]; CEK25_007980 [QGI81251.1]; CEK25_000278 [QGI75372.1]; CEK25_007941 [QGI81212.1]; CEK25_008043 [QGI81314.1]; CEK25_013386 [QGI86657.1]; CEK25_003297 (fragment) [QGI88341.1]; CEK25_012517 [QGI85788.1]; CEK25_002137 [QGI87181.1]
CE5+CE5 (1): CEK25_001536 [QGI76630.1]
CE8 (3): CEK25_005511 [QGI78782.1]; CEK25_002500 [QGI87544.1]; CEK25_003167 [QGI88211.1]
CE8+CE8+CE8+CE8 (1): CEK25_013026 [QGI86297.1]
CE9 (1): CEK25_009980 [QGI83251.1]
CE12 (3): CEK25_007870 [QGI81141.1]; CEK25_005155 [QGI78426.1]; CEK25_001991 [QGI87035.1]
CE16 (4): CEK25_009200 [QGI82471.1]; CEK25_007797 [QGI81068.1]; CEK25_002282 [QGI87326.1]; CEK25_012558 [QGI85829.1]
CEnc (1): CEK25_007704 [QGI80975.1]
AA1 (11): CEK25_007137 [QGI80408.1]; CEK25_005415 [QGI78686.1]; CEK25_007709 [QGI80980.1]; CEK25_008203 [QGI81474.1]; CEK25_007810 [QGI81081.1]; CEK25_004518 (fragment) [QGI77789.1]; CEK25_010343 [QGI83614.1]; CEK25_004818 (fragment) [QGI78089.1]; CEK25_011723 [QGI84994.1]; CEK25_012364 [QGI85635.1]; CEK25_002965 [QGI88009.1]
AA2 (2): CEK25_007796 [QGI81067.1]; CEK25_008956 [QGI82227.1]
AA3 (22): CEK25_007764 [QGI81035.1]; CEK25_009277 [QGI82548.1]; CEK25_001695 [QGI76789.1]; CEK25_005351 [QGI78622.1]; CEK25_004421 [QGI77692.1]; CEK25_006932 [QGI80203.1]; CEK25_009987 [QGI83258.1]; CEK25_001648 [QGI76742.1]; CEK25_005515 [QGI78786.1]; CEK25_010505 [QGI83776.1]; CEK25_012947 [QGI86218.1]; CEK25_002397 [QGI87441.1]; CEK25_010851 [QGI84122.1]; CEK25_002105 [QGI87149.1]; CEK25_003077 [QGI88121.1]; CEK25_002158 [QGI87202.1]; CEK25_011505 (fragment) [QGI84776.1]; CEK25_003237 [QGI88281.1]; CEK25_003726 [QGI88770.1]; CEK25_003448 [QGI88492.1]; CEK25_003469 [QGI88513.1]; CEK25_002300 [QGI87344.1]
AA4 (1): CEK25_007930 [QGI81201.1]
AA5 (1): CEK25_010532 [QGI83803.1]
AA6 (2): CEK25_000446 [QGI75540.1]; CEK25_003725 (fragment) [QGI88769.1]
AA7 (2): CEK25_011457 [QGI84728.1]; CEK25_012998 [QGI86269.1]
AA8 (1): CEK25_011674 [QGI84945.1]
AA8+AA3 (2): CEK25_005154 [QGI78425.1]; CEK25_002403 [QGI87447.1]
AA8+AA3+CBM1 (1): CEK25_009250 [QGI82521.1]
AA9 (10): CEK25_008927 [QGI82198.1]; CEK25_004385 [QGI77656.1]; CEK25_007052 [QGI80323.1]; CEK25_005174 [QGI78445.1]; CEK25_002333 [QGI87377.1]; CEK25_012073 [QGI85344.1]; CEK25_002296 [QGI87340.1]; CEK25_013511 [QGI86782.1]; CEK25_012310 [QGI85581.1]; CEK25_012485 [QGI85756.1]
AA9+CBM1 (2): CEK25_007568 [QGI80839.1]; CEK25_002974 [QGI88018.1]
AA9+CBM18 (1): CEK25_004104 [QGI77375.1]
AA11 (4): CEK25_009120 [QGI82391.1]; CEK25_001387 [QGI76481.1]; CEK25_007030 [QGI80301.1]; CEK25_003034 [QGI88078.1]
AA13 (1): CEK25_011626 [QGI84897.1]
AA16 (1): CEK25_006559 [QGI79830.1]
CBM1 (2): CEK25_008084 [QGI81355.1]; CEK25_012552 [QGI85823.1]
CBM1+GH10 (1): CEK25_007821 [QGI81092.1]
CBM1+GH5 (1): CEK25_002964 [QGI88008.1]
CBM1+GH6 (1): CEK25_002292 [QGI87336.1]
CBM13 (1): CEK25_013647 [QGI86918.1]
CBM18+CBM18+CBM18 (1): CEK25_005389 [QGI78660.1]
CBM18+CBM18+CBM18+GH18 (1): CEK25_012533 (fragment) [QGI85804.1]
CBM18+CBM18+GH18 (2): CEK25_003933 [QGI77204.1]; CEK25_003589 [QGI88633.1]
CBM18+CE4 (1): CEK25_006775 [QGI80046.1]
CBM18+CE4+CBM18+CBM18 (2): CEK25_006516 [QGI79787.1]; CEK25_013315 [QGI86586.1]
CBM18+GH16 (1): CEK25_008794 [QGI82065.1]
CBM18+GH18 (1): CEK25_005388 (fragment) [QGI78659.1]
CBM21 (2): CEK25_003779 [QGI77050.1]; CEK25_006575 [QGI79846.1]
CBM32+AA5 (2): CEK25_002543 [QGI87587.1]; CEK25_002221 [QGI87265.1]
CBM48 (2): CEK25_005640 [QGI78911.1]; CEK25_008696 [QGI81967.1]
CBM48+GH13 (1): CEK25_013146 [QGI86417.1]
CBM50 (4): CEK25_003934 [QGI77205.1]; CEK25_007613 [QGI80884.1]; CEK25_012002 [QGI85273.1]; CEK25_002186 [QGI87230.1]
CBM50+CBM50 (2): CEK25_005080 [QGI78351.1]; CEK25_005075 [QGI78346.1]
CBM50+CBM50+CBM18+GH18 (1): CEK25_005450 [QGI78721.1]
CBM50+CBM50+CBM50 (1): CEK25_001983 [QGI87027.1]
CBM50+GH55+CBM50 (1): CEK25_012532 [QGI85803.1]
CBM63 (3): CEK25_006594 [QGI79865.1]; CEK25_013408 [QGI86679.1]; CEK25_011345 [QGI84616.1]
CBM91 (1): CEK25_010353 [QGI83624.1]